Organism: Helicoverpa armigera. Proteins placed by automatic annotation (unreviewed entries).

Other members. Genes: HaOG217132 (B5X24_HaOG217132, A0A2W1C1G0)

Pathway: fatty acid metabolism (lipid metabolism) in Helicoverpa armigera.
